A KEGG organism pathway
Organism: Verrucosispora sp. NA02020 (Prokaryotes > Bacteria > Actinomycetota > Micromonospora)
Genes are placed on KEGG's reference pathway by orthology. The organism may not use every step.

## Genes
  HUT12_24075: anthranilate synthase component I [K01657; EC 4.1.3.27]
  HUT12_24485: 3-deoxy-7-phosphoheptulonate synthase class II [K01626; EC 2.5.1.54]
  HUT12_26335: 3-deoxy-7-phosphoheptulonate synthase [K01626; EC 2.5.1.54]
  HUT12_21420: phenazine-specific anthranilate synthase [K13063; EC 2.6.1.86]
  HUT12_03680: PhzF family phenazine biosynthesis protein [K06998; EC 5.3.3.17]
  HUT12_06770: response regulator transcription factor [K07667]
  HUT12_08455: extracellular solute-binding protein [K02055]
  HUT12_14945: ABC transporter substrate-binding protein [K02055]
  HUT12_08445: ABC transporter permease [K02053]
  HUT12_14935: ABC transporter permease subunit [K02053]
  HUT12_08450: ABC transporter permease [K02054]
  HUT12_14930: ABC transporter ATP-binding protein [K02052]
  HUT12_00990: ABC transporter substrate-binding protein [K01999]
  HUT12_04870: ABC transporter substrate-binding protein [K01999]
  HUT12_12770: ABC transporter substrate-binding protein [K01999]
  HUT12_17170: ABC transporter substrate-binding protein [K01999]
  HUT12_23880: branched-chain amino acid ABC transporter substrate-binding protein [K01999]
  HUT12_28195: ABC transporter substrate-binding protein [K01999]
  HUT12_31785: ABC transporter substrate-binding protein [K01999]
  HUT12_04875: branched-chain amino acid ABC transporter permease [K01997]
  HUT12_12780: branched-chain amino acid ABC transporter permease [K01997]
  HUT12_17160: branched-chain amino acid ABC transporter permease [K01997]
  HUT12_23875: branched-chain amino acid ABC transporter permease [K01997]
  HUT12_04880: branched-chain amino acid ABC transporter permease [K01998]
  HUT12_12785: branched-chain amino acid ABC transporter permease [K01998]
  HUT12_17165: branched-chain amino acid ABC transporter permease [K01998]
  HUT12_23870: branched-chain amino acid ABC transporter permease [K01998]
  HUT12_04885: ATP-binding cassette domain-containing protein [K01995]
  HUT12_12790: ABC transporter ATP-binding protein [K01995]
  HUT12_17150: ATP-binding cassette domain-containing protein [K01995]
  HUT12_23865: ABC transporter ATP-binding protein [K01995]
  HUT12_04890: ATP-binding cassette domain-containing protein [K01996]
  HUT12_12795: ABC transporter ATP-binding protein [K01996]
  HUT12_17155: ABC transporter ATP-binding protein [K01996]
  HUT12_23860: ABC transporter ATP-binding protein [K01996]
  HUT12_20910: pectate lyase [K01728; EC 4.2.2.2]
  HUT12_20915: pectate lyase [K01728; EC 4.2.2.2]
  HUT12_05460: acyl--CoA ligase [K01897; EC 6.2.1.3]
  HUT12_05485: AMP-binding protein [K01897; EC 6.2.1.3]
  HUT12_18630: long-chain fatty acid--CoA ligase [K01897; EC 6.2.1.3]
  HUT12_19015: AMP-binding protein [K01897; EC 6.2.1.3]
  HUT12_24125: long-chain fatty acid--CoA ligase [K01897; EC 6.2.1.3]
  HUT12_24630: long-chain fatty acid--CoA ligase [K01897; EC 6.2.1.3]
  HUT12_28905: AMP-binding protein [K01897; EC 6.2.1.3]
  HUT12_11260: Crp/Fnr family transcriptional regulator [K10914]
  HUT12_14735: Crp/Fnr family transcriptional regulator [K10914]
  HUT12_15190: Crp/Fnr family transcriptional regulator [K10914]
  HUT12_24570: Crp/Fnr family transcriptional regulator [K10914]
  HUT12_30535: Crp/Fnr family transcriptional regulator [K10914]
  HUT12_09535: cellulase family glycosylhydrolase [K01218; EC 3.2.1.78]
  HUT12_17740: GTP cyclohydrolase II [K01497; EC 3.5.4.25]
  ribD (HUT12_11155): bifunctional diaminohydroxyphosphoribosylaminopyrimidine deaminase/5-amino-6-(5-phosphoribosylamino)uracil reductase RibD [K11752; EC 3.5.4.26, 1.1.1.193]
  HUT12_04515: DMT family transporter [K09936]
  HUT12_27765: ABC transporter substrate-binding protein [K15580]
  HUT12_27875: ABC transporter substrate-binding protein [K15580]
  HUT12_27770: ABC transporter permease [K15581]
  HUT12_27870: ABC transporter permease [K15581]
  HUT12_27775: ABC transporter permease [K15582]
  HUT12_27865: ABC transporter permease [K15582]
  HUT12_27780: ABC transporter ATP-binding protein [K15583]
  HUT12_27860: ABC transporter ATP-binding protein [K15583]
  HUT12_27785: dipeptide ABC transporter ATP-binding protein [K10823]
  HUT12_27855: dipeptide ABC transporter ATP-binding protein [K10823]
  HUT12_05260: ABC transporter substrate-binding protein [K02035]
  HUT12_05425: nickel ABC transporter substrate-binding protein [K02035]
  HUT12_05545: ABC transporter substrate-binding protein [K02035]
  HUT12_12440: ABC transporter substrate-binding protein [K02035]
  HUT12_14610: ABC transporter substrate-binding protein [K02035]
  HUT12_15390: ABC transporter substrate-binding protein [K02035]
  HUT12_22205: ABC transporter substrate-binding protein [K02035]
  HUT12_30830: ABC transporter substrate-binding protein [K02035]
  HUT12_05255: ABC transporter permease [K02033]
  HUT12_05420: ABC transporter permease [K02033]
  HUT12_05535: ABC transporter permease [K02033]
  HUT12_12505: ABC transporter permease [K02033]
  HUT12_14605: ABC transporter permease [K02033]
  HUT12_15395: ABC transporter permease [K02033]
  HUT12_22215: ABC transporter permease [K02033]
  HUT12_30825: ABC transporter permease [K02033]
  HUT12_05250: ABC transporter permease [K02034]
  HUT12_05530: ABC transporter permease [K02034]
  HUT12_12510: ABC transporter permease [K02034]
  HUT12_14600: ABC transporter permease subunit [K02034]
  HUT12_15400: ABC transporter permease [K02034]
  HUT12_22210: ABC transporter permease [K02034]
  HUT12_30820: ABC transporter permease [K02034]
  HUT12_05245: dipeptide ABC transporter ATP-binding protein [K02031]
  HUT12_05525: ABC transporter ATP-binding protein [K02031]
  HUT12_12515: ABC transporter ATP-binding protein [K02031]
  HUT12_14595: ABC transporter ATP-binding protein [K02031]
  HUT12_15405: ABC transporter ATP-binding protein [K02031]
  HUT12_22200: ABC transporter ATP-binding protein [K02031]
  HUT12_30815: ABC transporter ATP-binding protein [K02031]
  HUT12_15410: ABC transporter ATP-binding protein [K02032]
  HUT12_22195: ATP-binding cassette domain-containing protein [K02032]
  HUT12_30810: ATP-binding cassette domain-containing protein [K02032]
  yidC (HUT12_20800): membrane protein insertase YidC [K03217]
  yidC (HUT12_32095): membrane protein insertase YidC [K03217]
  HUT12_06225: trypsin-like serine protease [K01318; EC 3.4.21.19]
  secE (HUT12_28530): preprotein translocase subunit SecE [K03073]
  secG (HUT12_22720): preprotein translocase subunit SecG [K03075]
  secY (HUT12_28345): preprotein translocase subunit SecY [K03076]
  yajC (HUT12_10800): preprotein translocase subunit YajC [K03210]
  secA (HUT12_05895): preprotein translocase subunit SecA [K03070; EC 7.4.2.8]
  secA2 (HUT12_19960): accessory Sec system translocase SecA2 [K03070; EC 7.4.2.8]
  ftsY (HUT12_07865): signal recognition particle-docking protein FtsY [K03110]
  ffh (HUT12_07890): signal recognition particle protein [K03106; EC 3.6.5.4]
  HUT12_05010: lantibiotic dehydratase [K20483; EC 3.13.2.4]
  HUT12_05015: lanthionine synthetase C family protein [K20484; EC 3.13.2.4]
  HUT12_30065: S8 family serine peptidase [K20486; EC 3.4.21.-]

Name of this pathway: Quorum sensing - Verrucosispora sp. NA02020
KEGG pathway ver02024
Class: Cellular Processes > Cellular community - prokaryotes

Quorum sensing (QS) is a regulatory system that allows bacteria to share information about cell density and adjust gene expression accordingly. All QS bacteria produce and release chemical signal molecules called autoinducers (AIs) that increase in concentration as a function of cell density. The most commonly studied AIs belong to one of the following three categories: acylated homoserine lactones, also referred to as AI-1, used by Gram-negative bacteria; peptide signals, used by Gram-positive bacteria; and AI-2, used by both Gram-negative and Gram-positive bacteria. QS can be divided into at least 4 steps: production of AIs by the bacterial cell; release of AIs, either actively or passively, into the surrounding environment; recognition of AIs by specific receptors; and leading to changes in gene regulation once they exceed a threshold concentration. The processes controlled by QS include virulence, competence, conjugation, antibiotic production, motility, sporulation, and biofilm formation.
